# RNA biosynthesis > organelle machinery > RNA polymerase activities > plastid-encoded RNA polymerase (PEP) complex > essential co-factor components > component PAP2/TAC2

Organism: Amborella trichopoda
Source: MapMan bin assignment (PLAZA 5.0)

Genes assigned to this bin (1):
- ATR0681G229

Identifier: 15.6.1.2.2.2
Parent bin: RNA biosynthesis > organelle machinery > RNA polymerase activities > plastid-encoded RNA polymerase (PEP) complex > essential co-factor components
